3-hydroxy-3-methylglutaryl-CoA lyase deficiency pathway
Canis lupus familiaris, Rat Genome Database Pathway Ontology annotations

A rare autosomal condition resulting from alterations in several metabolic pathways and due to defects in the HMGCL gene.

Identifier: PW:0002323
Parent terms: is a inborn error of amino acid metabolism pathway
Evidence codes: ISO sequence orthology

Genes annotated directly: ISO from SMPDB (30):
ABAT, ACAA2, ACAD8, ACADM, ACADS, ACADSB, ACAT1, ALDH2, ALDH6A1, AOX2, AUH, BCAT1, BCKDHA, BCKDHB, DBT, DLD, ECHS1, HIBADH, HIBCH, HMGCL, HMGCS2, HSD17B10, IVD, MCCC1, MCCC2,
MCEE, MMUT, OXCT1, PCCA, PCCB
